Organism: Homo sapiens
Evidence: text mining, prediction, high-throughput screens or automatic expansion of pathway diagrams; not curated as such by hand

Text-mined or predicted regulation:
MYB (Transcriptional activator Myb) induces transcription of [this gene product] [ExTRI; PMID 17311813]
MYC (Myc proto-oncogene protein) induces transcription of [this gene product] [ExTRI; PMID 16636146]
NEUROG3 (Neurogenin-3) induces transcription of [this gene product] [ExTRI, GEREDB; PMID 19882138]
Transcription factors without a cited paper, each regulates transcription of [this gene product]: CEBPA, FOXA1, HNF4A [ARACNe-GTEx, PAZAR, DoRothEA confidence D]; CTCF, E2F1, EGR1, ESR1, GATA3, MITF, STAT1, TFAP2C [PAZAR, DoRothEA confidence D]; MBD2, SOX9 [ReMap, DoRothEA confidence D]

Target: OVOL1
Identifier: O14753
Protein name: Putative transcription factor Ovo-like 1